EMBL GEMs Lentzea albida DSM 44437: NAD Metabolism
Organism: Lentzea albida DSM 44437
4 reactions and 2 genes.
The model file names no subsystems; reactions are grouped by the subsystem or pathway that their identifiers have in BiGG, VMH, KEGG or MetaCyc, so a group may be only a fragment of its pathway.

reaction | equation | compartment | EC | gene rule | PMID
Nicotinate-mononucleotide adenylyltransferase | ATP + Deamino-NAD+ + L-Glutamine + H2O => AMP + L-Glutamate + H+ + NAD+ + Diphosphate | cytosol | 6.3.5.1 | WP_089910127.1 | -
Nicotinamide ribonucleotide phosphohydrolase | H2O + NMN => Phosphate + N Ribosylnicotinamide C11H15N2O5 | cytosol | 3.1.3.5 | WP_089911373.1 | -
Nicotinate D-ribonucleotide synthase (ATP) | ATP + Nicotinate D-ribonucleoside => ADP + H+ + Nicotinate D-ribonucleotide | cytosol | 2.7.1.173 | WP_089911373.1 | -
5'-nucleotidase | H2O + Nicotinate D-ribonucleotide => Phosphate + Nicotinate D-ribonucleoside | cytosol | 3.1.3.5 | - | -